Organism: Dolichospermum compactum NIES-806. Proteins placed by automatic annotation (unreviewed entries).

Sub-pathway: cob(II)yrinate a,c-diamide from sirohydrochlorin (anaerobic route)
Step 6 of 10: cobalt-precorrin-5B (C(1))-methyltransferase (EC 2.1.1.195). Genes: cbiD (NIES806_04170, A0A1Z4UYG9)
  Co-precorrin-5B + S-adenosyl-L-methionine = Co-precorrin-6A + S-adenosyl-L-homocysteine [RHEA:26285]
Step 10 of 10: cobyrinate a,c-diamide synthase (glutamine-hydrolyzing) (EC 6.3.5.11). Genes: cbiA (NIES806_26400, A0A1Z4V4N3)
  cob(II)yrinate + 2 L-glutamine + 2 ATP + 2 H2O = cob(II)yrinate a,c diamide + 2 L-glutamate + 2 ADP + 2 phosphate + 2 H(+) [RHEA:26289]

Sub-pathway: adenosylcobalamin from cob(II)yrinate a,c-diamide
Step 5 of 7: adenosylcobinamide-phosphate guanylyltransferase (EC 2.7.7.62); adenosylcobinamide kinase (EC 2.7.1.156). Genes: NIES806_05860 (A0A1Z4UYR3)
  adenosylcob(III)inamide phosphate + GTP + H(+) = adenosylcob(III)inamide-GDP + diphosphate [RHEA:22712]
  adenosylcob(III)inamide + ATP = adenosylcob(III)inamide phosphate + ADP + H(+) [RHEA:15769]
  adenosylcob(III)inamide + GTP = adenosylcob(III)inamide phosphate + GDP + H(+) [RHEA:15765]
Step 7 of 7: adenosylcobinamide-GDP ribazoletransferase (EC 2.7.8.26). Genes: cobS (NIES806_07230, A0A1Z4UZD3)
  alpha-ribazole + adenosylcob(III)inamide-GDP = adenosylcob(III)alamin + GMP + H(+) [RHEA:16049]
  alpha-ribazole 5'-phosphate + adenosylcob(III)inamide-GDP = adenosylcob(III)alamin 5'-phosphate + GMP + H(+) [RHEA:23560]

Not placed at a step:
Member: threonine-phosphate decarboxylase (EC 4.1.1.81). Genes: NIES806_21120 (A0A1Z4V351)
  O-phospho-L-threonine + H(+) = (R)-1-aminopropan-2-yl phosphate + CO2 [RHEA:11492]
Member: tRNA (guanine(46)-N(7))-methyltransferase (EC 2.1.1.33). Genes: NIES806_04460 (A0A1Z4UYC0)
  guanosine(46) in tRNA + S-adenosyl-L-methionine = N(7)-methylguanosine(46) in tRNA + S-adenosyl-L-homocysteine [RHEA:42708]
Other members. Genes: NIES806_00400 (A0A1Z4UXA7), NIES806_00390 (A0A1Z4UXL8), cbiN (NIES806_01960, A0A1Z4UXN7), cbiM (NIES806_01970, A0A1Z4UXN8), NIES806_00350 (A0A1Z4UXP9), NIES806_07650 (A0A1Z4UZT5), cobD (NIES806_15990, A0A1Z4V1M1), NIES806_18900 (A0A1Z4V2E3), NIES806_18290 (A0A1Z4V2W3), NIES806_26270 (A0A1Z4V561), cobQ (NIES806_44300, A0A1Z4VAD9)

Pathway: adenosylcobalamin biosynthesis (cofactor biosynthesis) in Dolichospermum compactum NIES-806.
